A KEGG organism pathway
Organism: Candida dubliniensis (Eukaryotes > Fungi > Ascomycetes > Pichiomycetes)
Derived from the reference map by orthology, which does not show that the pathway is active here.

## Reactions
- L-Tyrosine <=> 3-(4-Hydroxyphenyl)pyruvate. L-Tyrosine + 2-Oxoglutarate <=> 3-(4-Hydroxyphenyl)pyruvate + L-Glutamate (R00734, EC 2.6.1.1, 2.6.1.5, 2.6.1.57, 2.6.1.9). Catalysed by histidinol-phosphate aminotransferase: HIS5 (CD36_40700); aromatic amino acid aminotransferase I / 2-aminoadipate transaminase: CD36_15310; aromatic amino acid aminotransferase II: CD36_45160; aspartate aminotransferase, cytoplasmic: CD36_33240, CD36_41200; aspartate aminotransferase, mitochondrial: CD36_19740.
- 3-(4-Hydroxyphenyl)pyruvate => Homogentisate. 3-(4-Hydroxyphenyl)pyruvate + Oxygen <=> Homogentisate + CO2 (R02521, EC 1.13.11.27). Catalysed by 4-hydroxyphenylpyruvate dioxygenase: CD36_20740.
- 3,4-Dihydroxyphenylacetate => Homovanillate. S-Adenosyl-L-methionine + 3,4-Dihydroxyphenylacetate <=> S-Adenosyl-L-homocysteine + Homovanillate (R03304, EC 2.1.1.6). Catalysed by catechol O-methyltransferase: CMT1 (CD36_73940).
- Tyramine => 4-Hydroxyphenylacetaldehyde. Tyramine + H2O + Oxygen <=> 4-Hydroxyphenylacetaldehyde + Ammonia + Hydrogen peroxide (R02382, EC 1.4.3.21). Catalysed by primary-amine oxidase: CD36_17890, CD36_21000.
- 3-Fumarylpyruvate => Pyruvate + Fumarate. 3-Fumarylpyruvate + H2O <=> Fumarate + Pyruvate (R01085, EC 3.7.1.5). Catalysed by acylpyruvate hydrolase: CD36_13290.
- L-Tyrosine <=> 3-(4-Hydroxyphenyl)pyruvate. L-Tyrosine + Pyruvate <=> 3-(4-Hydroxyphenyl)pyruvate + L-Alanine (R09254, EC 2.6.1.58). Catalysed by aromatic amino acid aminotransferase II: CD36_45160.
- Succinate semialdehyde => Succinate. Succinate semialdehyde + NAD+ + H2O <=> Succinate + NADH + H+ (R00713, EC 1.2.1.16). Catalysed by succinate-semialdehyde dehydrogenase / glutarate-semialdehyde dehydrogenase: CD36_83470.
- Succinate semialdehyde => Succinate. Succinate semialdehyde + NADP+ + H2O <=> Succinate + NADPH + H+ (R00714, EC 1.2.1.16, 1.2.1.79). Catalysed by succinate-semialdehyde dehydrogenase / glutarate-semialdehyde dehydrogenase: CD36_83470.
- Dopamine => 3,4-Dihydroxyphenylacetaldehyde. Dopamine + H2O + Oxygen <=> 3,4-Dihydroxyphenylacetaldehyde + Ammonia + Hydrogen peroxide (R04300, EC 1.4.3.21). Catalysed by primary-amine oxidase: CD36_17890, CD36_21000.
- Dopamine => 3-Methoxytyramine. S-Adenosyl-L-methionine + Dopamine <=> S-Adenosyl-L-homocysteine + 3-Methoxytyramine (R04301, EC 2.1.1.6). Catalysed by catechol O-methyltransferase: CMT1.
- 3,4-Dihydroxymandelate <=> 3-Methoxy-4-hydroxymandelate. S-Adenosyl-L-methionine + 3,4-Dihydroxymandelate <=> S-Adenosyl-L-homocysteine + 3-Methoxy-4-hydroxymandelate (R04887, EC 2.1.1.6). Catalysed by catechol O-methyltransferase: CMT1.
- L-Noradrenaline => L-Normetanephrine. S-Adenosyl-L-methionine + L-Noradrenaline <=> S-Adenosyl-L-homocysteine + L-Normetanephrine (R02534, EC 2.1.1.6). Catalysed by catechol O-methyltransferase: CMT1.
- L-Adrenaline => L-Metanephrine. S-Adenosyl-L-methionine + L-Adrenaline <=> S-Adenosyl-L-homocysteine + L-Metanephrine (R02920, EC 2.1.1.6). Catalysed by catechol O-methyltransferase: CMT1.
- 3,4-Dihydroxyphenylethyleneglycol <=> 3,4-Dihydroxymandelaldehyde. 3,4-Dihydroxyphenylethyleneglycol + NAD+ <=> 3,4-Dihydroxymandelaldehyde + NADH + H+ (R04880, EC 1.1.1.1). Catalysed by S-(hydroxymethyl)glutathione dehydrogenase / alcohol dehydrogenase: FDH1 (CD36_35225); alcohol dehydrogenase, propanol-preferring: CD36_27000, CD36_54650, CD36_19080, CD36_07850.
- 3,4-Dihydroxyphenylethyleneglycol => 3-Methoxy-4-hydroxyphenylethyleneglycol. S-Adenosyl-L-methionine + 3,4-Dihydroxyphenylethyleneglycol <=> S-Adenosyl-L-homocysteine + 3-Methoxy-4-hydroxyphenylethyleneglycol (R04881, EC 2.1.1.6). Catalysed by catechol O-methyltransferase: CMT1.

This pathway is Tyrosine metabolism - Candida dubliniensis.
KEGG pathway cdu00350
Class: Metabolism > Amino acid metabolism
